Organism: Brachypodium distachyon

Inferred computationally, by protein orthology, from the curated rice pathway; names of forms and residue numbers follow that pathway's proteins.

Steps in order:

Step 1. glutamate-1-semialdehyde 2,1-aminomutase
Equation: glutamate-1-semialdehyde → 5-amino-levulinate
Location: plastid stroma
Enzyme or catalyst: LOC100845106, glutamate-1-semialdehyde 2,1-aminomutase activity (EC 5.4.3.8)
Where:
  glutamate-1-semialdehyde = (S)-4-amino-5-oxopentanoic acid
  5-amino-levulinate = 5-ammoniolevulinate
Next: step 2

Step 2. porphobilinogen synthase
Equation: 2 5-amino-levulinate → PBG + 2 H2O
Location: plastid stroma
Enzyme or catalyst: LOC100843029, porphobilinogen synthase activity (EC 4.2.1.24)
Where:
  PBG = porphobilinogen(1-)
Next: step 3

Step 3. hydroxymethylbilane synthase
Equation: 4 PBG + H2O → 4 NH3 + HMBL
Location: plastid stroma
Enzyme or catalyst: LOC100836032, hydroxymethylbilane synthase activity (EC 2.5.1.61)
Where:
  HMBL = preuroporphyrinogen(8-)
Next: step 4

Step 4. uroporphyrinogen-III synthase
Equation: HMBL → H2O + uroporphyrinogen-III
Location: plastid stroma
Enzyme or catalyst: LOC100827314, uroporphyrinogen-III synthase activity (EC 4.2.1.75)

Members (4): LOC100827314, LOC100836032, LOC100843029, LOC100845106

Pathway: Tetrapyrrole biosynthesis I
Plant Reactome R-BDI-4827054; GO: tetrapyrrole biosynthetic process (GO:0033014)

Parent pathway: Cofactor biosyntheses